Coenzyme A biosynthesis in Anoxybacter fermentans

Class: Cofactor biosynthesis. Proteins placed by automatic annotation (unreviewed entries).

Sub-pathway: CoA from (R)-pantothenate
Step 1 of 5: pantothenate kinase (EC 2.7.1.33). Genes: coaX (BBF96_15590, A0A3Q9HUH6)
  (R)-pantothenate + ATP = (R)-4'-phosphopantothenate + ADP + H(+) [RHEA:16373]
Step 3 of 5: phosphopantothenoylcysteine decarboxylase (EC 4.1.1.36); phosphopantothenate--cysteine ligase (CTP) (EC 6.3.2.5). Genes: coaBC (BBF96_05935, A0A3Q9HPU1)
  N-[(R)-4-phosphopantothenoyl]-L-cysteine + H(+) = (R)-4'-phosphopantetheine + CO2 [RHEA:16793]
  (R)-4'-phosphopantothenate + L-cysteine + CTP = N-[(R)-4-phosphopantothenoyl]-L-cysteine + CMP + diphosphate + H(+) [RHEA:19397]
Step 4 of 5: pantetheine-phosphate adenylyltransferase (EC 2.7.7.3). Genes: coaD (BBF96_05365, A0A3S9SX84)
  (R)-4'-phosphopantetheine + ATP + H(+) = 3'-dephospho-CoA + diphosphate [RHEA:19801]
Step 5 of 5: dephospho-CoA kinase (EC 2.7.1.24). Genes: coaE (BBF96_10185, A0A3S9SZL2)
  3'-dephospho-CoA + ATP = ADP + CoA + H(+) [RHEA:18245]
